Organism: Sequoiadendron giganteum
Source: MapMan bin assignment (PLAZA 5.0)

Peroxisomal acetyl-CoA synthetase (1):
SEGI_19890

MapMan bin: Lipid metabolism > lipid degradation > fatty acid degradation > glyoxylate cycle > acetate-malate shunt
Identifier: 5.7.3.6.6
Parent bin: Lipid metabolism > lipid degradation > fatty acid degradation > glyoxylate cycle
Child terms with annotated genes: Lipid metabolism > lipid degradation > fatty acid degradation > glyoxylate cycle > acetate-malate shunt > peroxisomal acetyl-CoA synthetase (ACN/BZU) (1)
